EMBL GEMs Anaerobacillus alkalilacustris DSM 18345: Amino Acid Metabolism
Organism: Anaerobacillus alkalilacustris DSM 18345
6 reactions and 6 genes.
The model file names no subsystems; reactions are grouped by the subsystem or pathway that their identifiers have in BiGG, VMH, KEGG or MetaCyc, so a group may be only a fragment of its pathway.

- L-Alanine + H2O + NAD+ → H+ + NADH + Ammonium + Pyruvate in the cytosol. L-alanine dehydrogenase (EC 1.4.1.1), encoded by WP_071311108.1.
- L-Aspartate 4-semialdehyde + H+ + NADPH + Putrescine → H2O + NADP+ + Carboxyspermidine in the cytosol. Carboxyspermidine dehydrogenase (EC 1.5.1.43), encoded by WP_071309309.1.
- H+ + Carboxyspermidine → CO2 + Spermidine in the cytosol. Carboxynorspermidine decarboxylase (EC 4.1.1.96), encoded by WP_071309308.1.
- 2-Oxoglutarate + L-Glutamine + 2 H+ + Ferredoxin (reduced form 4:2) → 2 L-Glutamate + Ferredoxin (oxidized form 4:2) in the cytosol. Glutamate synthase (Ferredoxin), encoded by WP_071307983.1.
- N2-Acetyl-L-ornithine + L-Glutamate ⇌ N-Acetyl-L-glutamate + Ornithine in the cytosol. Ornithine transacetylase (EC 2.3.1.35), encoded by WP_071308514.1 or WP_084034877.1.
- Glyceraldehyde 3-phosphate + L-Glutamine + Alpha-D-Ribose 5-phosphate → L-Glutamate + H+ + 3 H2O + Phosphate + Pyridoxal 5'-phosphate in the cytosol. Pyridoxal-5-phosphate synthase, no gene assigned.